Protein ubiquitination in Pseudocercospora eumusae

Class: Protein modification. Proteins placed by automatic annotation (unreviewed entries).

Other members. Genes: AC578_9497 (A0A139GU56), AC578_10817 (A0A139GVU9), AC578_3669 (A0A139GXA1), AC578_9447 (A0A139GYG7), AC578_7356 (A0A139H4R1), AC578_8976 (A0A139HA89), AC578_3280 (A0A139HCF8), AC578_2708 (A0A139HFN8), AC578_220 (A0A139HIL5), AC578_4781 (A0A139HLA3), AC578_1547 (A0A139HLY3), AC578_776 (A0A139HMS4), AC578_8937 (A0A139HN18), AC578_3594 (A0A139HPM0), AC578_7167 (A0A139HWE0), AC578_8517 (A0A139HWH4)
